starch degradation II

Organism: Cucumis sativus
Source: CucumberCyc enzyme list, placed on PMN pathways by enzyme name (computationally predicted pathway/genome database)

Steps:
1. starch + n ATP + n H2O => a 6-phosphogluco-amylopectin + n AMP + n phosphate (EC 2.7.9.4; RXN-12203)
   no enzyme is linked to this step in the database
2. a 6-phosphogluco-amylopectin + n ATP + n H2O => a 6-phosphogluco-3-phosphogluco-amylopectin + n AMP + n phosphate (EC 2.7.9.5; RXN-12204)
   enzyme: 6-phosphoglucan starch, water dikinase, encoded by Cucsa.095010
3. a 6-phosphogluco-3-phosphogluco-amylopectin + n H2O => an exposed unphosphorylated, unbranched malto-oligosaccharide tail on amylopectin + n phosphate (EC 3.1.3; RXN-12277)
   enzyme: 6-phosophogluco-3-phosphogluco-starch phosphatase, encoded by Cucsa.339720
4. a 6-phosphogluco-amylopectin + n H2O => an exposed unphosphorylated, unbranched malto-oligosaccharide tail on amylopectin + n phosphate (EC 3.1.3; RXN-12276)
   enzyme: 6-phosophogluco-starch phosphatase, encoded by Cucsa.339720
   follows step 1
5. an exposed unphosphorylated, unbranched malto-oligosaccharide tail on amylopectin + n H2O => maltose + an exposed unphosphorylated, (α-1,6)-branched malto-oligosaccharide tail on amylopectin (EC 3.2.1.2; RXN-12279)
   no enzyme is linked to this step in the database
   follows step 3
6. an exposed unphosphorylated, (α-1,6)-branched malto-oligosaccharide tail on amylopectin + n H2O => amylopectin + n linear malto-oligosaccharide (EC 3.2.1.68; RXN-12280)
   no enzyme is linked to this step in the database
   follows step 7
7. a linear malto-oligosaccharide + H2O => a linear malto-oligosaccharide + maltose (EC 3.2.1.2; RXN-12384)
   no enzyme is linked to this step in the database
8. a glucan + maltotriose <=> a glucan + D-glucopyranose (EC 2.4.1.25; RXN-12391)
   no enzyme is linked to this step in the database
9. an exposed unphosphorylated, unbranched malto-oligosaccharide tail on amylopectin + n H2O => amylopectin + maltose (EC 3.2.1.2; RXN-12278)
   no enzyme is linked to this step in the database
   follows step 3, 4

Genes (2): Cucsa.095010, Cucsa.339720

Identifier: PWY-6724
Synonyms: starch mobilization in chloroplast stroma; transitory starch degradation in chloroplast stroma; starch degradation in chloroplast stroma
Pathway class: Starch Degradation
Linked pathways: starch -> starch biosynthesis; D-GLUCOSE -> to cytosol -> sucrose biosynthesis I (from photosynthesis)
Evidence in the reference record: computational, experimental
References: PMID 12508068, 10907795, 15286293, 20443193, 11468361, 9750347, 9761796, 11359613, 12508060, 10652124, 20192737, 17631522, 20018599, 19141707

Summary (from the reference record of this pathway):
General Background Plants accumulate and mobilize starch in both photosynthetic tissue (leaves) and non-photosynthetic storage tissues (such as tuber and seed endosperm). In leaves, starch is synthesized during the light period and is degraded during the dark period. In storage tissues, starch is degraded during tuber sprouting and seed germinating. Except for seed endosperm where starch degradation occurs in an acellular tissue, starch degradation generally occurs in the plastids (chloroplast of leaves and amyloplast of tubers) where starch accumulates. Isoforms of the starch degradation enzymes are also found and in many cases abundant in extra-plastidic subcellular locations in leaves and tubers. Their physiological functions are not well understood [PMID 20192737]. About This Pathway In leaves, starch biosynthesis leads to the formation of granules in the chloroplast stroma during the light period and the granules are degraded during the dark period. The starch granules have very complex structures. Starch is composed of two different polyglucan chains, amylopectins and α-amyloses. The amylopectin chains form double helices that are tightly packed in layers of crystalline lamellae. Starch degradation must proceed from the outside of these granules and requires the disruption of the tight association between amylopectin chains [PMID 20192737]. Recent work has helped to reveal multiple enzymes that are involved in making the exterior polyglucan chains on the starch polymers more accessible to hydrolytic degradation. Notably, in Arabidopsis two enzymes, glucan, water dikinase (GWD) [PMID 16914145, 17666166] and phosphoglucan, water dikinase (PWD) [PMID 15686522, 15618411] sequentially catalyze the addition of phosphate to the C6 and then the C3 residues of glucosyl residues in the amylopectin chains to move them from an insoluble to a soluble state [PMID 19325165, 20192737]. The SEX4 glucan phosphatase can help to make these soluble chains better substrates for the hydrolytic activity of β-amylases by removing the phosphates residues [PMID 20192737]. β-amylases such as BAM3 remove maltose units from the α-1,4-linked unbranched chains of the amylopectin. Maltose is then transported out of the chloroplast for inclusion in various cytosolic sugar metabolism pathways. As BAM3 and other chloroplastic β-amylases release maltose from the exposed chains, they eventually encounter branch points introduced by α-1,6-linked glucosyl residues. Glucoses linked in this manner are not substrates for β-amylases so these enzymes cannot act on the exposed chains again until a debranching enzyme, such as isoamylase 3 (ISA3) removes the α-1,6 linkages. Chloroplastic β-amylases can then continue to release maltose units for export. Malto-oligosaccharide chains containing fewer than four glucosyl residues can be acted on by DPE1 or other chloroplastic disproportionating enzymes to release glucose. This glucose is also be transported to the cytosol for use in sugar metabolism [PMID 20192737]. Though it is not depicted in this pathway, Chloroplastic β-amylases enzymes also likey act on any α-1,4-linked-malto-oligosaccharide chains that are free in the stroma that contain at least four glucose residues [PMID 20192737]. In some species, including Chlamydomonas reinhardtii [PMID 17018036]and Oryza sativa (rice) [PMID 18621947], the malto-oligosaccharides may also be broken down to α-D-glucose 1-phosphate by malto-oligosaccharide phosphorylase enzymes (see reaction). Although a chloroplastic enzyme with this activity can be found in Arabidopsis (PHS1), there is no evidence that it actually participates in starch degradation in that species [PMID 15173560]. In general, the potential in planta role of these enzymes in starch degradation remains a matter of on-going debate and investigation [PMID 20192737].
